Biosynthesis of various plant secondary metabolites - Legionella lansingensis
KEGG pathway llg00999
Organism: Legionella lansingensis (Prokaryotes > Bacteria > other Gammaproteobacteria > Legionella)
The steps and any description are KEGG's general ones. This genome's genes are matched to them by orthology.
Class: Metabolism > Biosynthesis of other secondary metabolites

[Reactions]
  L-Methionine => S-Adenosyl-L-methionine. Orthophosphate + Diphosphate + S-Adenosyl-L-methionine <=> ATP + L-Methionine + H2O (R00177, EC 2.5.1.6). Catalysed by S-adenosylmethionine synthetase: metK (44548918_00560).
  3-Dehydroshikimate => 3,5-Dehydroshikimate. 3-Dehydroshikimate + NADP+ <=> 3,5-Dehydroshikimate + NADPH + H+ (R12885, EC 1.1.1.25). Catalysed by shikimate dehydrogenase: aroE (44548918_02529).
